One subsystem of 10181 (GEMsforTrophicLevels), a genome-scale metabolic model of Heterocephalus glaber: 97 reactions and 78 genes.

- CO2 + H2O ⇌ carbonate in the extracellular. HMR_5407 (EC 4.2.1.1), encoded by Ca5b or Ca2 or Ca9 or Ca3 or ENSHGLG00000007712 or Ca1 or Ca14 or Ca13 or Ca4 or ENSHGLG00000010833 or ENSHGLG00000011507 or Ca8 or Ca12 or Ca7 or Nae1. PMID 10938543, 11493685, 12713833, 12747791, 14640555, 17259996, 17504134, 17826101, 7011879, 7672338.
- carbonate → H+ + HCO3- in the extracellular. HMR 5409, no gene assigned.
- CO2 + H2O → H+ + HCO3- in the cytosol. HMR_3955 (EC 4.2.1.1), encoded by Ca5b or Ca2 or Ca9 or Ca3 or ENSHGLG00000007712 or Ca1 or Ca14 or Ca13 or Ca4 or ENSHGLG00000010833 or ENSHGLG00000011507 or Ca8 or Ca12 or Ca7 or Nae1.
- H+ + HCO3- ⇌ carbonate in the cytosol. HMR_8749, no gene assigned.
- CO2 + H2O ⇌ carbonate in the cytosol. HMR_5406 (EC 4.2.1.1), encoded by Ca5b or Ca2 or Ca9 or Ca3 or ENSHGLG00000007712 or Ca1 or Ca14 or Ca13 or Ca4 or ENSHGLG00000010833 or ENSHGLG00000011507 or Ca8 or Ca12 or Ca7 or Nae1. PMID 10938543, 11493685, 12713833, 12747791, 14640555, 17259996, 17504134, 17826101, 7011879, 7672338.
- 2 H2O2 → 2 H2O + O2 in the peroxisome. HMR_3984 (EC 1.11.1.6), encoded by Cat or Abtb2. PMID 12054464, 1657986.
- H2O2 + methanol → formaldehyde + 2 H2O in the cytosol. HMR_4201 (EC 1.11.1.6, 1.11.1.7), encoded by Pxdn or Prdx6 or Cat or Epx or ENSHGLG00000018067. PMID 12054464.
- methanol + NAD+ → formaldehyde + H+ + NADH in the cytosol. HMR_4202 (EC 1.1.1.244), encoded by LOC101717353 or Ptgr3 or Adhfe1.
- NH4+ ⇌ H+ + NH3 in the cytosol. HMR_5127, no gene assigned.
- NH4+ ⇌ H+ + NH3 in the extracellular. HMR_5128, no gene assigned.
- H2O + triphosphate → H+ + Pi + PPi in the cytosol. HMR_5363 (EC 3.6.1.25), no gene assigned. PMID 11278456.
- H2O + PPi → H+ + 2 Pi in the nucleus. HMR_7794, encoded by Ppa2 or Prune1 or Ppa1 or Lhpp.
- H2O + triphosphate → H+ + Pi + PPi in the mitochondria. HMR_8617, no gene assigned.
- H+ + HCO3- ⇌ carbonate in the mitochondria. HMR_8750, no gene assigned.
- CO2 + H2O ⇌ carbonate in the mitochondria. HMR_8751 (EC 4.2.1.1), encoded by Ca5b or ENSHGLG00000011507.
- H2O2 + methanol → formaldehyde + 2 H2O in the lysosome. HMR_8752 (EC 1.11.1.7, 1.11.1.8, 1.11.2.2), encoded by Tpo or Prdx6 or Epx or ENSHGLG00000018067 or ENSHGLG00000019104.
- H+ + NADP+ + 2 reduced ferredoxin ⇌ NADPH + 2 oxidized ferredoxin in the mitochondria. HMR_7741 (EC 1.18.1.2), encoded by Fdxr.
- H+ + NADPH + ubiquinone → NADP+ + ubiquinol in the cytosol. Thioredoxin (Ubiquinone 10) Reductase (NADPH) (EC 1.8.1.9), encoded by Txnrd1. PMID 12435734, 8577704, 8999974.
- H+ + NADH + ubiquinone → NAD+ + ubiquinol in the cytosol. Thioredoxin (Ubiquinone 10) Reductase (NADH) (EC 1.8.1.9), encoded by Txnrd1. PMID 12435734, 8577704, 8999974.
- 2 ferrocytochrome B5 + 2 H+ + O2 + palmitoyl-CoA → 2 ferricytochrome B5 + 2 H2O + palmitoleoyl-CoA in the cytosol. Steroyl Coenzyme A, Hydrogen-Donor:Oxygen Oxidoreductase Polyunsaturated Fatty Acid Biosynthesis (EC 1.14.19.1), encoded by Scd5. PMID 15907797, 17530838, 18286258.
- 2 ferrocytochrome B5 + 2 H+ + O2 + stearoyl-CoA → 2 ferricytochrome B5 + 2 H2O + oleoyl-CoA in the cytosol. Steroyl Coenzyme A, Hydrogen-Donor:Oxygen Oxidoreductase Polyunsaturated Fatty Acid Biosynthesis (EC 1.14.19.1), encoded by Scd5. PMID 15907797, 17530838, 18286258.
- 3 H2O + 6-[(1S,2R)-1,2-dihydroxy-3-triphosphooxypropyl]-7,8-dihydropterin ⇌ dihydroneopterin + 2 H+ + 3 Pi in the extracellular. 2-Amino-4-Hydroxy-6- (Erythro-1, 2, 3-Trihydroxypropyl) Dihydropteridine Triphosphate Phosphohydrolase (Alkaline Optimum) (EC 3.1.3.1), encoded by Alpl. PMID 1730777.
- H2O + NAD+ + 3,4-dihydroxymandelaldehyde ⇌ 2 H+ + NADH + 3,4-dihydroxymandelate in the mitochondria. 3, 4-Dihydroxymandelaldehyde:NAD+ Oxidoreductase Tyrosine Metabolism (EC 1.2.1.5), encoded by ENSHGLG00000005779 or Aldh3b1 or Aldh1a3 or Aldh3b2. PMID 10424772, 11958479, 3466164.
- H2O + NADP+ + 3,4-dihydroxymandelaldehyde → 2 H+ + NADPH + 3,4-dihydroxymandelate in the mitochondria. 3, 4-Dihydroxymandelaldehyde:NADP+ Oxidoreductase Tyrosine Metabolism (EC 1.2.1.5), encoded by ENSHGLG00000005779 or Aldh3b1 or Aldh1a3 or Aldh3b2. PMID 11790142, 12604221.
- H2O + NAD+ + 3-methoxy-4-hydroxyphenylacetaldehyde ⇌ 2 H+ + NADH + homovanillate in the mitochondria. 3-Methoxy-4-Hydroxyphenylacetaldehyde:NAD+ Oxidoreductase Tyrosine Metabolism (EC 1.2.1.5), encoded by ENSHGLG00000005779 or Aldh3b1 or Aldh1a3 or Aldh3b2. PMID 17379813, 18621017.
- H2O + NADP+ + 3-methoxy-4-hydroxyphenylacetaldehyde → 2 H+ + NADPH + homovanillate in the mitochondria. 3-Methoxy-4-Hydroxyphenylacetaldehyde:NADP+ Oxidoreductase Tyrosine Metabolism (EC 1.2.1.5), encoded by ENSHGLG00000005779 or Aldh3b1 or Aldh1a3 or Aldh3b2. PMID 1898068.
- H2O + NAD+ + 3-methoxy-4-hydroxyphenylglycolaldehyde ⇌ 2 H+ + NADH + vanillylmandelate in the mitochondria. 3-Methoxy-4-Hydroxyphenylglycolaldehyde:NAD+ Oxidoreductase Tyrosine Metabolism (EC 1.2.1.5), encoded by ENSHGLG00000005779 or Aldh3b1 or Aldh1a3 or Aldh3b2. PMID 17379813, 18621017.
- H2O + NADP+ + 3-methoxy-4-hydroxyphenylglycolaldehyde → 2 H+ + NADPH + vanillylmandelate in the mitochondria. 3-Methoxy-4-Hydroxyphenylglycolaldehyde:NADP+ Oxidoreductase Tyrosine Metabolism (EC 1.2.1.5), encoded by ENSHGLG00000005779 or Aldh3b1 or Aldh1a3 or Aldh3b2. PMID 17379813, 18621017.
- 4 H+ + uroporphyrinogen I ⇌ 4 CO2 + coproporphyrinogen I in the extracellular. Uroporphyrinogen I Carboxy-Lyase (EC 4.1.1.37), encoded by Urod. PMID 17360334.
- cholesterol + (2E)-hexadecenoyl-CoA → cholesterol-ester-palmn + CoA in the endoplasmic reticulum. Sterol O-Acyltransferase (EC 2.3.1.26), encoded by Soat2 or Soat1. PMID 2760547, 7822296, 9242919.
- sn-glycerol-3-phosphate + (2E)-hexadecenoyl-CoA → 1-acylglycerol-3P-palmn + CoA in the cytosol. Glycerol-3-Phosphate 1-O-Acyltransferase (EC 2.3.1.15), encoded by Gpat3 or Gpat4. PMID 12573444, 17170135, 17389595.
- H2O + GM1 → galactose + GM2 in the extracellular. D-Galactosyl-N-Acetyl-D-Galactosaminyl- (N-Acetylneuraminyl)-D- Galactosyl-D-Glucosylceramide Galactohydrolase (EC 3.2.1.23), encoded by Glb1. PMID 12133002, 4475632, 5810070.
- butyryl-CoA + ubiquinone → crotonyl-CoA + ubiquinol in the mitochondria. Acyl-CoA Oxidase (EC 1.3.3.6), encoded by Acox1 or ENSHGLG00000014645. PMID 17603022, 1774065, 3597357, 6240978, 7876265.
- gamma-linolenoyl-CoA + 4 H+ + 2 malonyl-CoA + 2 NADPH + 2 O2 → 4 CO2 + 2 CoA + dihomo-gamma-linolenoyl-CoA + 2 H2O + 2 NADP+ in the endoplasmic reticulum. Long-Chain-Acyl Coenzyme A Dehydrogenase (EC 2.3.1.86), no gene assigned.
- H+ + H2O2 + thiocyanate ⇌ H2O + hypothiocyanite in the extracellular. Dihydrolipoyl Dehydrogenase (EC 1.8.1.4), encoded by ENSHGLG00000018067. PMID 11013238, 9665099.
- H+ + H2O2 + thiocyanate ⇌ H2O + hypothiocyanite in the lysosome. Dihydrolipoyl Dehydrogenase (EC 1.8.1.4), encoded by Prdx6 or ENSHGLG00000019104. PMID 11013238, 9665099.
- H+ + H2O2 + thiocyanate ⇌ H2O + hypothiocyanite in the mitochondria. Dihydrolipoyl Dehydrogenase (EC 1.8.1.4), encoded by Bckdhb or Dld or ENSHGLG00000009802 or Bckdha. PMID 11013238, 9665099.
- H+ + H2O2 + thiocyanate ⇌ H2O + hypothiocyanite in the nucleus. Dihydrolipoyl Dehydrogenase (EC 1.8.1.4), encoded by ENSHGLG00000019104. PMID 11013238, 9665099.
- H2O + beta-casomorphin ⇌ isoleucine + beta-casomorphin (1-6) in the extracellular. RE0936, encoded by Ace2. PMID 10969042, 11815627.
- H2O + neocasomorphin ⇌ isoleucine + neocasomorphin (1-5) in the extracellular. RE0937 (EC 3.1.6.2), encoded by Ace2. PMID 10969042, 11815627.
- H2O + apelin-13 ⇌ phenylalanine + apelin-(1-12) in the extracellular. RE0938, encoded by Ace2. PMID 10969042, 11384769, 11815627.
- 2 H2O + kinetensin ⇌ leucine + phenylalanine + kinetensin 1-7 in the extracellular. Chymase (EC 3.4.21.39), encoded by Cma1. PMID 1800960.
- H2O + kinetensin ⇌ leucine + kinetensin 1-8 in the extracellular. Carboxypeptidase A (EC 3.4.17.1), encoded by LOC101700104 or Cpa6 or Cpa5 or Cpa1. PMID 1800960.
- H2O + neuromedin N ⇌ leucine + neuromedin N(1-4) in the extracellular. Carboxypeptidase A (EC 3.4.17.1), encoded by LOC101700104 or Cpa6 or Cpa5 or Cpa1. PMID 1309362.
- 3 H2O2 + 2 Cyanosulfurous Acid Anion → 6 H+ + 2 H2O + 2 sulfite + 2 Cyanate in the cytosol. Peroxidase (EC 1.11.1.7), encoded by Tpo or Prdx6. PMID 11013238.
- 3 H2O2 + 2 Cyanosulfurous Acid Anion → 6 H+ + 2 H2O + 2 sulfite + 2 Cyanate in the extracellular. Peroxidase (EC 1.11.1.7), encoded by ENSHGLG00000018067. PMID 11013238.
- 3 H2O2 + 2 Cyanosulfurous Acid Anion → 6 H+ + 2 H2O + 2 sulfite + 2 Cyanate in the lysosome. Peroxidase (EC 1.11.1.7), encoded by Prdx6 or ENSHGLG00000019104. PMID 11013238.
- 3 H2O2 + 2 Cyanosulfurous Acid Anion → 6 H+ + 2 H2O + 2 sulfite + 2 Cyanate in the nucleus. Peroxidase (EC 1.11.1.7), encoded by ENSHGLG00000019104. PMID 11013238.
- H2O + neurotensin ⇌ neurotensin 1-10 + neurotensin 11-13 in the mitochondria. Neurolysin (EC 3.4.24.16), encoded by Nln. PMID 11284698, 8869556, 9257187.
- 2 H2O + Dynorphin B ⇌ dynorphin A-(1-5) + Dynorphin B (10-13) + Dynorphin B (6-9) in the cytosol. Thimet Oligopeptidase (EC 3.4.24.15), no gene assigned. PMID 11284698, 8373360.
- H2O + 2,3-cyclic-UMP ⇌ H+ + 3-UMP in the extracellular. 2',3'-Cyclic-Nucleotide 3'-Phosphodiesterase (EC 3.1.4.37), encoded by Cnp. PMID 12225906.
- H+ + NADH + O2 + 8-Dehydrocholesterol → H2O + NAD+ + 27Alpha-Hydroxy-8-Dehydrocholesterol in the cytosol. RE2221, no gene assigned. PMID 11254748, 12581873.
- H+ + NADH + O2 + 8-Dehydrocholesterol → H2O + NAD+ + 27Alpha-Hydroxy-8-Dehydrocholesterol in the mitochondria. RE2221, encoded by Cyp27a1. PMID 11254748, 12581873.
- H2O + neuromedin B ⇌ neuromedin B(1-3) + neuromedin B(4-10) in the lysosome. Tripeptidyl-Peptidase I (EC 3.4.14.9), encoded by Tpp1. PMID 12038963.
- UDP-glucuronate + 3-carboxy-alpha-chromanol → UDP + alpha-CEHC-glucuronide in the endoplasmic reticulum. Glucuronosyltransferase (EC 2.4.1.17), encoded by ENSHGLG00000002754. PMID 10191290.
- UDP-glucuronate + gamma-carboxyethyl-hydroxychroman → UDP + gamma-CEHC-glucuronide in the endoplasmic reticulum. Glucuronosyltransferase (EC 2.4.1.17), encoded by ENSHGLG00000002754. PMID 10191290.
- H2O + 5-Ht-Moduline ⇌ L-Leucyl-L-Serine + L-Alanyl-L-Leucine in the cytosol. RE2444 (EC 2.5.1.18), no gene assigned. PMID 10440096.
- H2O + N-acetyl-seryl-aspartyl-lysyl-proline ⇌ N-acetyl-seryl-aspartate + lysyl-proline in the extracellular. Peptidyl-Dipeptidase A (EC 3.4.15.1), encoded by Ace2 or Ace. PMID 11244003.
- H+ + NADPH + O2 + Diazepam → formaldehyde + H2O + NADP+ + Nordazepam in the cytosol. Quinine 3-Monooxygenase (EC 1.14.13.67), no gene assigned. PMID 9586962.
- H+ + NADPH + O2 + Diazepam → H2O + NADP+ + formaldehyde + Nordazepam in the endoplasmic reticulum. Quinine 3-Monooxygenase (EC 1.14.13.67), encoded by ENSHGLG00000000177 or LOC101699762 or LOC101700489. PMID 9586962.
- chloride + H+ + H2O2 ⇌ H2O + hypochlorite in the extracellular. Peroxidase (EC 1.11.1.7), encoded by ENSHGLG00000018067. PMID 10753880.
- H+ + nitrite + hypochlorite ⇌ H2O + nitryl-chloride in the extracellular. Peroxidase (EC 1.11.1.7), encoded by ENSHGLG00000018067. PMID 9450756.
- H+ + H2O2 + chloride ⇌ H2O + hypochlorite in the lysosome. Peroxidase (EC 1.11.1.7), encoded by Prdx6 or ENSHGLG00000019104. PMID 10753880.
- H+ + hypochlorite + nitrite ⇌ H2O + nitryl-chloride in the lysosome. Peroxidase (EC 1.11.1.7), encoded by Prdx6 or ENSHGLG00000019104. PMID 9450756.
- H+ + H2O2 + chloride ⇌ H2O + hypochlorite in the nucleus. Peroxidase (EC 1.11.1.7), encoded by ENSHGLG00000019104. PMID 10753880.
- H+ + hypochlorite + nitrite ⇌ H2O + nitryl-chloride in the nucleus. Peroxidase (EC 1.11.1.7), encoded by ENSHGLG00000019104. PMID 9450756.
- H2O + gamma-CEHC-glucuronide ⇌ H+ + glucuronate + gamma-carboxyethyl-hydroxychroman in the extracellular. Beta-Glucuronidase (EC 3.2.1.31), encoded by ENSHGLG00000005334. PMID 10191290.
- H2O + alpha-CEHC-glucuronide ⇌ H+ + glucuronate + 3-carboxy-alpha-chromanol in the extracellular. Beta-Glucuronidase (EC 3.2.1.31), encoded by ENSHGLG00000005334. PMID 10191290, 10690708, 11087858, 11818531.
- H2O + gamma-CEHC-glucuronide ⇌ glucuronate + H+ + gamma-carboxyethyl-hydroxychroman in the lysosome. Beta-Glucuronidase (EC 3.2.1.31), encoded by Gusb. PMID 10191290.
- H2O + alpha-CEHC-glucuronide ⇌ glucuronate + H+ + 3-carboxy-alpha-chromanol in the lysosome. Beta-Glucuronidase (EC 3.2.1.31), encoded by Gusb. PMID 10191290, 10690708, 11087858, 11818531.
- UDP-glucuronate + 2-Hydroxyamino-3,8-Dimethylimidazo[4,5-F]Quinoxaline → H+ + UDP + 2-Hydroxyamino-Meiqx-N2-(Beta-1-Glucosiduronyl)-2-Hydroxyamino-3,8-Dimethylimidazo[4,5-F]Quinoxaline in the endoplasmic reticulum. Glucuronosyltransferase (EC 2.4.1.17), encoded by ENSHGLG00000002754. PMID 10537291.
- 3 DHA + 5 H+ + 5 O2- → 3 10-peroxy-docosahexaenoate + 4 H2O in the cytosol. RE2852C, no gene assigned. PMID 10694406.
- 3-(Methylthio)Propionate ⇌ Methanethiol + Acrylate in the cytosol. RE3515 (EC 1.14.13.30), no gene assigned. PMID 479166.
- PAPS + P-Cresol → PAP + P-Cresol Sulfate in the cytosol. P-Cresol Sulfate Formation from P-Cresol, encoded by ENSHGLG00000017928. PMID 19667173, 22306194.
- H2O + NADP+ + Indole → 2 H+ + NADPH + Indoxyl in the cytosol. Indoxyl Formation from Indole, encoded by Cyp2e1. PMID 11808865, 12064372, 21343587.
- PAPS + Indoxyl → PAP + Indoxyl Sulfate in the cytosol. Indoxyl Sulfate Formation from Indoxyl, encoded by ENSHGLG00000017928. PMID 11808865, 12064372, 21343587.
- SAM + Band Membrane Protein (Universal, Erythrocyte --> 2.1,3,4.1) ⇌ H+ + SAH + Band Membrane Protein (Methylated, Universal, Erythrocyte -> 2.1,3,4.1) in the cytosol. Band Membrane Protein-Methyltransferase, no gene assigned. PMID 21749716.
- H+ + OAA → CO2 + pyruvate in the cytosol. Oxaloacetate Decarboxylase (EC 1.1.1.38, 1.1.1.40, 4.1.1.3), no gene assigned.
- de-Fuc form of PA6 (wo peptide linkage) [cytosol] ⇌ de-Fuc form of PA6 (wo peptide linkage) [lysosome]. Transport of De-Fuc Form of Pa6, Lysosomal, no gene assigned.
- oxidized dithiothreitol + 3-hydroxy-2-methyl-3-phytyl-2,3-dihydronaphthoquinone → dithiothreitol + 2,3-epoxy-2,3-dihydro-2-methyl-3-phytyl-1,4-naphthoquinone in the cytosol. HMR_10070, no gene assigned.
- dADP + H2O + oxidized thioredoxin → ADP + thioredoxin in the mitochondria. 2-Deoxyuridine 5-Diphosphate:Oxidized-Thioredoxin 2-Oxidoreductase (EC 1.17.4.1), encoded by ((ENSHGLG00000002971 or Rrm2b) and (Rrm1 or ENSHGLG00000016925) and (Rrm2 or ENSHGLG00000007975) and Txn2) or ((ENSHGLG00000002971 or Rrm2b) and (Rrm1 or ENSHGLG00000016925) and (Rrm2 or ENSHGLG00000007975) and LOC101717182). PMID 5553404, 5671058.
- NADP+ + thioredoxin → H+ + NADPH + oxidized thioredoxin in the mitochondria. NADPH:Oxidized-Thioredoxin Oxidoreductase (EC 1.8.1.9), encoded by Txnrd1 or Txnrd2. PMID 5553404, 5671058.
- dGDP + H2O + oxidized thioredoxin → GDP + thioredoxin in the mitochondria. 2-Deoxyuridine 5-Diphosphate:Oxidized-Thioredoxin 2-Oxidoreductase (EC 1.17.4.1), encoded by ((ENSHGLG00000002971 or Rrm2b) and (Rrm1 or ENSHGLG00000016925) and (Rrm2 or ENSHGLG00000007975) and Txn2) or ((ENSHGLG00000002971 or Rrm2b) and (Rrm1 or ENSHGLG00000016925) and (Rrm2 or ENSHGLG00000007975) and LOC101717182). PMID 5553404, 5671058.
Boundary reactions, extracellular, both ways: PI pool; 12(S)-HHT; 5-S-glutathionyl-L-dopa; 5-S-Cysteinylglycine Dopa; 5-S-cysteinyldopa; Galactosyl Glucosyl Ceramide; GA1; GM1alpha; GM2alpha; Ganglioside Gm1; GM1b; GD1b; GT1b; NADH.

Genes: Ca5b, Ca2, Ca9, Ca3, ENSHGLG00000007712, Ca1, Ca14, Ca13, Ca4, ENSHGLG00000010833, ENSHGLG00000011507, Ca8, Ca12, Ca7, Nae1, Cat, Abtb2, Pxdn, Prdx6, Epx, ENSHGLG00000018067, LOC101717353, Ptgr3, Adhfe1, Ppa2, Prune1, Ppa1, Lhpp, Tpo, ENSHGLG00000019104, Fdxr, Txnrd1, Scd5, Alpl, ENSHGLG00000005779, Aldh3b1, Aldh1a3, Aldh3b2, Urod, Soat2, Soat1, Gpat3, Gpat4, Glb1, ENSHGLG00000002971, Rrm2b, Rrm1, ENSHGLG00000016925, Rrm2, ENSHGLG00000007975, Txn2, LOC101717182, Txnrd2, Acox1, ENSHGLG00000014645, Bckdhb, Dld, ENSHGLG00000009802, Bckdha, Ace2, Nln, Cnp, Cyp27a1, Cma1, LOC101700104, Cpa6, Cpa5, Cpa1, Tpp1, ENSHGLG00000002754, Ace, ENSHGLG00000000177, LOC101699762, LOC101700489, ENSHGLG00000005334, Gusb, ENSHGLG00000017928, Cyp2e1

Subsystem: Miscellaneous